Vtn
Organism: Rattus norvegicus (translated from human by orthology)
Evidence: text mining, prediction, high-throughput screens or automatic expansion of pathway diagrams; not curated as such by hand
Identifier: Q7TQ11

Text-mined or predicted regulation:
1. Csnk1d (Casein kinase I isoform delta) acts on Vtn [NetworKIN; PMID 17570479]
2. Rps6ka3 acts on Vtn [NetworKIN; PMID 17570479]
3. Nr2f1 induces transcription of Vtn [ExTRI; PMID 11117523]
4. Transcription factors without a cited paper, each regulates transcription of Vtn: A6K7B1, Ep300, Foxa1, Hnf4a, Hnf4g, Sp1 [ENCODE-proximal]; Hhex [ReMap, DoRothEA confidence D]